Lipoprotein biosynthesis (N-acyl transfer) in Litoreibacter janthinus

Class: Protein modification. Proteins placed by automatic annotation (unreviewed entries).

Member: apolipoprotein N-acyltransferase (EC 2.3.1.269). Genes: lnt (SAMN04488002_1084, A0A1I6G995)
  N-terminal S-1,2-diacyl-sn-glyceryl-L-cysteinyl-[lipoprotein] + a glycerophospholipid = N-acyl-S-1,2-diacyl-sn-glyceryl-L-cysteinyl-[lipoprotein] + a 2-acyl-sn-glycero-3-phospholipid + H(+) [RHEA:48228]
